UDP-N-acetyl-alpha-D-glucosamine biosynthesis in Thermochromatium tepidum ATCC 43061

Class: Nucleotide-sugar biosynthesis. Proteins placed by automatic annotation (unreviewed entries).

Sub-pathway: UDP-N-acetyl-alpha-D-glucosamine from N-acetyl-alpha-D-glucosamine 1-phosphate
Step 1 of 1: UDP-N-acetylglucosamine diphosphorylase (EC 2.7.7.23); glucosamine-1-phosphate N-acetyltransferase (EC 2.3.1.157). Genes: glmU (E6P07_12225, A0A6I6EEH0)
  N-acetyl-alpha-D-glucosamine 1-phosphate + UTP + H(+) = UDP-N-acetyl-alpha-D-glucosamine + diphosphate [RHEA:13509]
  alpha-D-glucosamine 1-phosphate + acetyl-CoA = N-acetyl-alpha-D-glucosamine 1-phosphate + CoA + H(+) [RHEA:13725]
